Pathway: Chemical carcinogenesis - DNA adducts - Myotis davidii (David's myotis)
KEGG pathway myd05204
Organism: Myotis davidii (David's myotis) (Eukaryotes > Animals > Mammals > Chiroptera)
Genes are placed on KEGG's reference pathway by orthology. The organism may not use every step.
Class: Human Diseases > Cancer: overview

Genes
* CBR1 (102773942): carbonyl reductase [NADPH] 1 [K00079; EC 1.1.1.184, 1.1.1.189, 1.1.1.197]
* 102756325: UDP-glucuronosyltransferase 2A3 [K00699; EC 2.4.1.17]
* 102756857: UDP-glucuronosyltransferase 1-9-like [K00699; EC 2.4.1.17]
* 102757379: UDP-glucuronosyltransferase 2B31-like [K00699; EC 2.4.1.17]
* 102757949: UDP-glucuronosyltransferase 2B31-like [K00699; EC 2.4.1.17]
* 102769828: UDP-glucuronosyltransferase 2B31 [K00699; EC 2.4.1.17]
* 102770344: UDP-glucuronosyltransferase 2B17 [K00699; EC 2.4.1.17]
* 102770918: UDP-glucuronosyltransferase 2B31 [K00699; EC 2.4.1.17]
* 102771493: UDP-glucuronosyltransferase 2A1-like [K00699; EC 2.4.1.17]
* UGT1A1 (102772667): UDP-glucuronosyltransferase 1-1 [K00699; EC 2.4.1.17]
* 102751345: glutathione S-transferase theta-1-like [K00799; EC 2.5.1.18]
* MGST2 (102753045): microsomal glutathione S-transferase 2 [K00799; EC 2.5.1.18]
* GSTA1 (102753133): glutathione S-transferase A1 [K00799; EC 2.5.1.18]
* GSTO2 (102754489): glutathione S-transferase omega 2 [K00799; EC 2.5.1.18]
* GSTO1 (102759831): glutathione S-transferase omega 1 [K00799; EC 2.5.1.18]
* 102760446: glutathione S-transferase A4 [K00799; EC 2.5.1.18]
* GSTA4 (102761111): glutathione S-transferase A4 [K00799; EC 2.5.1.18]
* 102761312: glutathione S-transferase Mu 1-like [K00799; EC 2.5.1.18]
* 102761414: glutathione S-transferase theta-1 [K00799; EC 2.5.1.18]
* MGST1 (102764869): microsomal glutathione S-transferase 1 [K00799; EC 2.5.1.18]
* MGST3 (102766215): microsomal glutathione S-transferase 3 [K00799; EC 2.5.1.18]
* GSTM3 (102766525): glutathione S-transferase mu 3 [K00799; EC 2.5.1.18]
* 102775060: glutathione S-transferase theta-2B [K00799; EC 2.5.1.18]
* 102775354: glutathione S-transferase theta-4 [K00799; EC 2.5.1.18]
* EPHX1 (102767193): microsomal epoxide hydrolase [K01253; EC 3.3.2.9]
* HPGDS (102767586): hematopoietic prostaglandin D synthase [K04097; EC 5.3.99.2, 2.5.1.18]
* 102762200: cytochrome P450 1A1 [K07408; EC 1.14.14.1]
* 102761918: cytochrome P450 1A2 [K07409; EC 1.14.14.1]
* 102767262: cytochrome P450 1B1 [K07410; EC 1.14.14.1]
* 102757298: cytochrome P450 family 2 subfamily C [K07413; EC 1.14.14.1]
* 102761651: cytochrome P450 family 2 subfamily C [K07413; EC 1.14.14.1]
* 102760593: cytochrome P450 family 2 subfamily E1 [K07415; EC 1.14.14.-]
* 102756525: cytochrome P450 3A12 [K07424; EC 1.14.14.1]
* 102762686: cytochrome P450 3A12-like [K07424; EC 1.14.14.1]
* 102762349: bile-salt sulfotransferase [K11822; EC 2.8.2.14]
* SULT2A1 (102762941): bile-salt sulfotransferase [K11822; EC 2.8.2.14]
* PTGS2 (102774808): prostaglandin-endoperoxide synthase 2 [K11987; EC 1.14.99.1]
* GSTK1 (102751529): glutathione S-transferase kappa 1 [K13299; EC 2.5.1.18]
* HSD11B1L (102755655): hydroxysteroid 11-beta dehydrogenase 1 like [K15680; EC 1.1.1.146]
* HSD11B1 (102771648): hydroxysteroid 11-beta dehydrogenase 1 [K15680; EC 1.1.1.146]
* GSTP1 (102763245): glutathione S-transferase pi 1 [K23790; EC 2.5.1.18]
